Pathway: Carbon fixation pathways in prokaryotes - Aquincola tertiaricarbonis
KEGG pathway ater00720
Organism: Aquincola tertiaricarbonis (Prokaryotes > Bacteria > Betaproteobacteria > Aquincola)
Projected from a reference pathway through KEGG orthologs, so not all of it need apply to this organism.
Class: Metabolism > Energy metabolism

Carbon fixation is an important pathway for autotrophs living in various environments. Plants and cyanobacteria fix CO2 as organic compounds using solar energy mainly by the reductive pentose phosphate cycle (also called Calvin cycle, Calvin-Benson cycle, or Calvin-Benson-Bassham cycle). There are, at least, five additional carbon fixation pathways known to exist in autotrophic bacteria and archaea, which differ in reducing compounds, energy source, and oxygen sensitivity of enzymes. (i) The reductive citric acid cycle (Arnon-Buchanan cycle) is found in microaerophiles and anaerobes, such as green sulfur bacteria. In one complete turn of this cycle, four molecules of CO2 are fixed by the enzymes that are sensitive to oxygen, resulting in the production of one molecule of oxaloacetate, which is itself an intermediate of the cycle. (ii) The reductive acetyl-CoA pathway (Wood-Ljungdahl pathway) is found in strictly anaerobic bacteria and archaea (Proteobacteria, Planctomycetes, Spirochaetes, and Euryarchaeota), some of which are methane-forming. A bifunctional enzyme, carbon monoxide dehydrogenase/acetyl-CoA synthase, catalyzes the reactions from CO2 to CO and from CO2 to a methyl group, and then to generate acetyl-CoA. (iii) The 3-hydroxypropionate bicycle is found in some green non-sulphur bacteria of the family Chloroflexaceae. In one complete turn of this bicycle, three molecules of bicarbonate are converted into one molecule of pyruvate. In addition, this bicycle provides the secondary benefit of useful intermediates for biosynthesis: acetyl-CoA, glyoxylate, and succinyl-CoA. (iv) The hydroxypropionate-hydroxybutyrate cycle is found in aerobic Crenarchaeota, Acidianus, Metallosphaera, and Sulfolobales. Some of the intermediates and the carboxylation reactions are the same as in the 3-hydroxypropionate bicycle. One complete turn of this cycle generates two molecules of acetyl-CoA, one of which is reutilized in the the cycle and the other is removed for cell material biosynthesis. (v) The dicarboxylate-hydroxybutyrate cycle was named after its intermediates: succinate (a kind of dicarboxylate) and hydroxybutyrate. This cycle has been found only in Ignicoccus hospitals, a strictly anaerobic hyperthermophilic archaea. Recent genome study suggests that this cycle may exist in Desulfurococcales (to which Ignicoccus belongs) and Thermoproteales (a taxon close to the origin of archaea). The first half of the cycle, from acetyl-CoA to succinate-CoA, corresponds to the reductive citric acid cycle and the latter half of the cycle, from succinate-CoA to two molecules of acetyl-CoA, corresponds to the hydroxypropionate-hydroxybutyrate cycle.

Phosphate acetyltransferase-acetate kinase pathway, acetyl-CoA => acetate (module M00579, complete in this genome)
1) Acetyl-CoA <=> Acetyl phosphate. Acetyl-CoA + Orthophosphate <=> CoA + Acetyl phosphate (R00230, EC 2.3.1.8). Catalysed by phosphate acetyltransferase: MW290_01245; putative phosphotransacetylase: pduL (MW290_03945).
2) Acetyl phosphate <=> Acetate. ATP + Acetate <=> ADP + Acetyl phosphate (R00315, EC 2.7.2.1). Catalysed by acetate kinase: MW290_01250.

Reductive citrate cycle (Arnon-Buchanan cycle) (module M00173, partly present)
1) Acetyl-CoA => Pyruvate. Reaction R01196 or R10866. No gene is listed for this step.
2) Pyruvate => Phosphoenolpyruvate. ATP + Pyruvate + H2O <=> AMP + Phosphoenolpyruvate + Orthophosphate (R00199, EC 2.7.9.2). Catalysed by pyruvate, water dikinase: ppsA (MW290_24120).
3) Phosphoenolpyruvate => Oxaloacetate. Orthophosphate + Oxaloacetate <=> H2O + Phosphoenolpyruvate + CO2 (R00345, EC 4.1.1.31). Catalysed by phosphoenolpyruvate carboxylase: ppc (MW290_05160).
4) Oxaloacetate => (S)-Malate. (S)-Malate + NAD+ <=> Oxaloacetate + NADH + H+ (R00342, EC 1.1.1.37). Catalysed by malate dehydrogenase: MW290_18440.
5) (S)-Malate <=> Fumarate. (S)-Malate <=> Fumarate + H2O (R01082, EC 4.2.1.2). Catalysed by fumarate hydratase, class I: MW290_26425; fumarate hydratase, class II: MW290_29505.
6) Fumarate <=> Succinate. Quinone + Succinate <=> Hydroquinone + Fumarate (R02164, EC 1.3.5.1). Catalysed by succinate dehydrogenase flavoprotein subunit: sdhA (MW290_18460); succinate dehydrogenase iron-sulfur subunit: MW290_18465; succinate dehydrogenase cytochrome b subunit: sdhC (MW290_18450); succinate dehydrogenase membrane anchor subunit: sdhD (MW290_18455).
7) Succinate => Succinyl-CoA. ATP + Succinate + CoA <=> ADP + Orthophosphate + Succinyl-CoA (R00405, EC 6.2.1.5). Catalysed by succinyl-CoA synthetase alpha subunit: sucD (MW290_15290); succinyl-CoA synthetase beta subunit: sucC (MW290_15295).
8) Succinyl-CoA => 2-Oxoglutarate. Reaction R01197. No gene is listed for this step.
9) 2-Oxoglutarate => Isocitrate. Isocitrate + NADP+ <=> 2-Oxoglutarate + CO2 + NADPH + H+ (R00267, EC 1.1.1.42). Catalysed by isocitrate dehydrogenase: icd (MW290_19110).
10) Isocitrate => cis-Aconitate. Isocitrate <=> cis-Aconitate + H2O (R01900, EC 4.2.1.3). Catalysed by aconitate hydratase 2 / 2-methylisocitrate dehydratase: acnB (MW290_18410); aconitate hydratase A / 2-methylisocitrate dehydratase: acnA (MW290_18385).
11) cis-Aconitate => Citrate. Citrate <=> cis-Aconitate + H2O (R01325, EC 4.2.1.3). Catalysed by aconitate hydratase 2 / 2-methylisocitrate dehydratase: acnB; aconitate hydratase A / 2-methylisocitrate dehydratase: acnA.
12) Citrate => (3S)-Citryl-CoA. Reaction R01322. No gene is listed for this step.
13) (3S)-Citryl-CoA => Oxaloacetate + Acetyl-CoA. Reaction R00354. No gene is listed for this step.

Further reactions
Acetyl-CoA => Malonyl-CoA. ATP + Acetyl-CoA + HCO3- <=> ADP + Orthophosphate + Malonyl-CoA (R00742, EC 6.4.1.2). Catalysed by acetyl-CoA carboxylase, biotin carboxylase subunit: accC (MW290_27780); acetyl-CoA carboxylase carboxyl transferase subunit alpha: MW290_19215; acetyl-CoA carboxylase carboxyl transferase subunit beta: accD (MW290_18535); acetyl-CoA carboxylase biotin carboxyl carrier protein: accB (MW290_27775).
(R)-Methylmalonyl-CoA <=> Succinyl-CoA (R00833, EC 5.4.99.2). Catalysed by methylmalonyl-CoA mutase: scpA (MW290_23200).
3-Methylfumaryl-CoA => (3S)-Citramalyl-CoA. 3-Methylfumaryl-CoA + H2O <=> (3S)-Citramalyl-CoA (R09282, EC 4.2.1.153). Catalysed by 3-methylfumaryl-CoA hydratase: MW290_10325, MW290_30855.
Acetoacetyl-CoA => Acetyl-CoA. 2 Acetyl-CoA <=> CoA + Acetoacetyl-CoA (R00238, EC 2.3.1.9). Catalysed by acetyl-CoA C-acetyltransferase: MW290_04390, MW290_12260, MW290_17005, MW290_19595.
10-Formyltetrahydrofolate => 5,10-Methenyltetrahydrofolate. 5,10-Methenyltetrahydrofolate + H2O <=> 10-Formyltetrahydrofolate + H+ (R01655, EC 3.5.4.9). Catalysed by methylenetetrahydrofolate dehydrogenase (NADP+) / methenyltetrahydrofolate cyclohydrolase: folD (MW290_19500).
5,10-Methenyltetrahydrofolate => 5,10-Methylenetetrahydrofolate. 5,10-Methylenetetrahydrofolate + NADP+ <=> 5,10-Methenyltetrahydrofolate + NADPH (R01220, EC 1.5.1.5). Catalysed by methylenetetrahydrofolate dehydrogenase (NADP+) / methenyltetrahydrofolate cyclohydrolase: folD.
5,10-Methylenetetrahydrofolate => 5-Methyltetrahydrofolate. 5-Methyltetrahydrofolate + NAD+ <=> 5,10-Methylenetetrahydrofolate + NADH + H+ (R07168, EC 1.5.1.54). Catalysed by methylenetetrahydrofolate reductase (NADH): metF (MW290_30165).
Acetate => Acetyl-CoA. ATP + Acetate + CoA <=> AMP + Diphosphate + Acetyl-CoA (R00235, EC 6.2.1.1). Catalysed by acetyl-CoA synthetase: MW290_20070, acs (MW290_26365).

Modules complete in this genome
Phosphate acetyltransferase-acetate kinase pathway, acetyl-CoA => acetate (M00579)
